L-serine biosynthesis in Candidatus Nitrosotenuis uzonensis

Class: Amino-acid biosynthesis. Proteins placed by automatic annotation (unreviewed entries).

Other members. Genes: NITUZ_30103 (V6ARP9)
